Pathway: Glycolysis / Gluconeogenesis - Selenomonas timonae
KEGG pathway stim00010
Organism: Selenomonas timonae (Prokaryotes > Bacteria > other Bacillota > Selenomonas)
The steps and any description are KEGG's general ones. This genome's genes are matched to them by orthology.
Only part of this genome's gene assignments is listed here.
Class: Metabolism > Carbohydrate metabolism

[Gluconeogenesis, oxaloacetate => fructose-6P (module M00003, complete in this genome)]
1. Oxaloacetate => Phosphoenolpyruvate. ATP + Oxaloacetate <=> ADP + Phosphoenolpyruvate + CO2 (R00341, EC 4.1.1.49). Catalysed by phosphoenolpyruvate carboxykinase (ATP): pckA (H1B31_00180).
2. Phosphoenolpyruvate <=> 2-Phospho-D-glycerate. 2-Phospho-D-glycerate <=> Phosphoenolpyruvate + H2O (R00658, EC 4.2.1.11). Catalysed by enolase 1/2/3: eno (H1B31_00360).
3. 2-Phospho-D-glycerate <=> 3-Phospho-D-glycerate. Reaction R01518.
4. 3-Phospho-D-glycerate <=> 3-Phospho-D-glyceroyl phosphate. Reaction R01512.
5. 3-Phospho-D-glyceroyl phosphate <=> D-Glyceraldehyde 3-phosphate. D-Glyceraldehyde 3-phosphate + Orthophosphate + NAD+ <=> 3-Phospho-D-glyceroyl phosphate + NADH + H+ (R01061, EC 1.2.1.12). Catalysed by glyceraldehyde 3-phosphate dehydrogenase (phosphorylating): gap (H1B31_00535).
6. D-Glyceraldehyde 3-phosphate <=> Glycerone phosphate (R01015, EC 5.3.1.1). Catalysed by triosephosphate isomerase (TIM): H1B31_00525, H1B31_05775.
7. Glycerone phosphate + D-Glyceraldehyde 3-phosphate <=> D-Fructose 1,6-bisphosphate. D-Fructose 1,6-bisphosphate <=> Glycerone phosphate + D-Glyceraldehyde 3-phosphate (R01068, EC 4.1.2.13). Catalysed by fructose-bisphosphate aldolase, class II: fba (H1B31_09380).
8. D-Fructose 1,6-bisphosphate => D-Fructose 6-phosphate. D-Fructose 1,6-bisphosphate + H2O <=> D-Fructose 6-phosphate + Orthophosphate (R00762, EC 3.1.3.11). Catalysed by fructose-1,6-bisphosphatase III: H1B31_10975.

[Glycolysis (Embden-Meyerhof pathway), glucose => pyruvate (module M00001, complete in this genome)]
1. alpha-D-Glucose => alpha-D-Glucose 6-phosphate. Reaction R01786 or R02189 or R09085.
2. alpha-D-Glucose 6-phosphate <=> D-Fructose 6-phosphate. Reaction R13199.
3. D-Fructose 6-phosphate => D-Fructose 1,6-bisphosphate. ATP + D-Fructose 6-phosphate <=> ADP + D-Fructose 1,6-bisphosphate (R00756, EC 2.7.1.11). Catalysed by 6-phosphofructokinase 1: pfkA (H1B31_03040), pfkA (H1B31_03935).
4. D-Fructose 1,6-bisphosphate <=> Glycerone phosphate + D-Glyceraldehyde 3-phosphate. Reaction R01068 (fba), as in step 7 of module M00003.
5. Glycerone phosphate <=> D-Glyceraldehyde 3-phosphate. Reaction R01015 (H1B31_00525, H1B31_05775), as in step 6 of module M00003.
6. D-Glyceraldehyde 3-phosphate <=> 3-Phospho-D-glyceroyl phosphate. Reaction R01061 (gap), as in step 5 of module M00003.
7. 3-Phospho-D-glyceroyl phosphate <=> 3-Phospho-D-glycerate. Reaction R01512.
8. 3-Phospho-D-glycerate <=> 2-Phospho-D-glycerate. Reaction R01518.
9. 2-Phospho-D-glycerate <=> Phosphoenolpyruvate. Reaction R00658 (eno), as in step 2 of module M00003.
10. Phosphoenolpyruvate => Pyruvate. ATP + Pyruvate <=> ADP + Phosphoenolpyruvate (R00200, EC 2.7.1.40). Catalysed by pyruvate kinase: pyk (H1B31_01380).

[Further reactions]
- Pyruvate <=> Acetyl-CoA. 2 Reduced ferredoxin + Acetyl-CoA + CO2 + 2 H+ <=> 2 Oxidized ferredoxin + Pyruvate + CoA (R01196, EC 1.2.7.1). Catalysed by pyruvate-ferredoxin/flavodoxin oxidoreductase: nifJ (H1B31_09695).
- alpha-D-Glucose <=> beta-D-Glucose (R01602, EC 5.1.3.3). Catalysed by aldose 1-epimerase: H1B31_01895.
- (S)-Lactate <=> Pyruvate. (S)-Lactate + NAD+ <=> Pyruvate + NADH + H+ (R00703, EC 1.1.1.27). Catalysed by L-lactate dehydrogenase: H1B31_01735.
- D-Glucose => alpha-D-Glucose 6-phosphate. Protein N(pi)-phospho-L-histidine + D-Glucose <=> Protein histidine + alpha-D-Glucose 6-phosphate (R02738, EC 2.7.1.199). Catalysed by glucose PTS system EIICBA or EIICB component: H1B31_00875.

[Modules complete in this genome]
- Glycolysis, core module involving three-carbon compounds (M00002)
- Gluconeogenesis, oxaloacetate => fructose-6P (M00003)
- Glycolysis (Embden-Meyerhof pathway), glucose => pyruvate (M00001)
- Pyruvate oxidation, pyruvate => acetyl-CoA (M00307)
